KDO(2)-lipid A biosynthesis in Sedimentitalea nanhaiensis

Class: Glycolipid biosynthesis. Proteins placed by automatic annotation (unreviewed entries).

Other members. Genes: acpP (SAMN05216236_10234, A0A1I6Y1Z8)
